formate assimilation into 5,10-methylenetetrahydrofolate

Organism: Zea mays CML247
Source: MaizeGDB_E2P2_CML247 E2P2 pathway table (computationally predicted pathway/genome database)

Reaction steps:
1. a tetrahydrofolate + ATP + formate <=> an N10-formyltetrahydrofolate + ADP + phosphate (EC 6.3.4.3; FORMATETHFLIG-RXN)
   enzyme: formate--tetrahydrofolate ligase, encoded by Zm00023ab324290
2. an N10-formyltetrahydrofolate + H+ <=> a 5,10-methenyltetrahydrofolate + H2O (EC 3.5.4.9; METHENYLTHFCYCLOHYDRO-RXN)
   enzyme: methenyltetrahydrofolate cyclohydrolase, encoded by Zm00023ab101190, Zm00023ab214310, Zm00023ab365220
3. a 5,10-methenyltetrahydrofolate + NADPH <=> a 5,10-methylenetetrahydrofolate + NADP+ (EC 1.5.1.5; METHYLENETHFDEHYDROG-NADP-RXN)
   enzyme: methylenetetrahydrofolate dehydrogenase (NADP(+)), encoded by Zm00023ab101190, Zm00023ab214310, Zm00023ab365220

Genes (4): Zm00023ab324290, Zm00023ab101190, Zm00023ab214310, Zm00023ab365220

Identifier: PWY-1722
Pathway class: C1 Compound Utilization and Assimilation
Linked pathways: an N10-formyltetrahydrofolate -> 5-aminoimidazole ribonucleotide biosynthesis I
Evidence in the reference record: computational

Summary (from the reference record of this pathway):
General Background The transfer of one-carbon units is essential in several pathways of cellular metabolism. In many of these processes, one-carbon transfers are mediated by the coenzyme tetrahydrofolate (THF). Modified derivatives of THF supply the activated one-carbon units required for the biosynthesis of purines, thymidylate, L-methionine, L-histidine, (R)-pantothenate, and formylmethionyl-tRNAfmet. Various catabolic reactions generate specific one-carbon derivatives of THF, which are then interconverted between different oxidation states. The enzymes involved are EC 6.3.4.3, formate—tetrahydrofolate ligase, EC 3.5.4.9, methenyltetrahydrofolate cyclohydrolase, and EC 1.5.1.5, methylenetetrahydrofolate dehydrogenase (NADP+). In many eukaryotes (plants excluded) these three activities are catalyzed by a single trifunctional enzyme known as the C1-THF synthase. In the yeast Saccharomyces cerevisiae it has been shown that two forms of this enzyme exist - a cytosolic enzyme, and a mitochondrial enzyme [PMID 2836393]. About this pathway in methylotrophs Methylotrophic bacteria produce very large amounts of formaldehyde, which serves as a central intermediate in biosynthesis. It has been suggested that the formaldehyde concentration in the cytoplasm of a methylotroph would rise to 100mM in less than 1 minute if formaldehyde consumption would stop [PMID 11073907]. Several different pathways for Formaldehyde Oxidation are known in bacteria, encoded by unrelated or distantly related genes. In a pathway of major importance in methylotrophs, formaldehyde is converted to formate by enzymes that utilize the "archaea-like" cofactor tetrahydromethanopterin (H4MPT) (see formaldehyde oxidation V (H4MPT pathway)). The formate is then directed to the serine cycle for biosynthesis of metabolic building blocks. This pathway is utilized in methylotrophs for the assimilation of the formate into 5,10-methylene-tetrahydrofolate, which is fed to the serine cycle [PMID 14645277]. Note that the tetrahydrofolate-based pathway shown here is a major biosynthetic pathway, while the tetrahydromethanopterin pathway is used mostly for the generation of reducing power and ATP.
